ABC transporters - Sulfitobacter dubius
KEGG pathway sdub02010
Organism: Sulfitobacter dubius (Prokaryotes > Bacteria > Alphaproteobacteria > Sulfitobacter)
Projected from a reference pathway through KEGG orthologs, so not all of it need apply to this organism.
Only part of this genome's gene assignments is listed here.
Class: Environmental Information Processing > Membrane transport

## Interactions and regulation (reference wiring, genes placed by orthology)
  Orthophosphate is linked to the complex of pstB + pstA + pstC (relation type not given).
  Orthophosphoric monoester is linked to the complex of phnC + phnE + phnD (relation type not given).
  Fe3+ is linked to R1T39_00760 [afuA]/R1T39_16840 [afuA] (relation type not given).
  Molybdate is linked to the complex of modC + modB + modA (relation type not given).
  S-Methyl-L-cysteine is linked to R1T39_15990 [yxeO] (relation type not given).
  Lipopolysaccharide is linked to the complex of lptB + lptG + lptF (relation type not given).
  Heme is linked to the complex of ccmA + ccmB (relation type not given).
  Maltose/Maltodextrin is linked to ugpC/R1T39_13405 [malK] (relation type not given).
  Betaine/Choline/L-Proline is linked to the complex of choW + R1T39_01355 [proX] (relation type not given).
  Betaine/Choline/L-Proline is linked to R1T39_14295 [opuC] (relation type not given).
  Galactose oligosaccharide/Cyclomaltodextrin/Maltodextrin is linked to ugpC/R1T39_13405 [malK] (relation type not given).
  L-Valine/L-Leucine/L-Isoleucine is linked to the complex of R1T39_14035 [livF] + R1T39_01595 [livG] + R1T39_03070 [livM] + R1T39_01610 [livK] group (R1T39_01610 [livK], R1T39_03095 [livK], R1T39_12590 [livK], R1T39_14015 [livK], R1T39_16495 [livK]) (relation type not given).
  Melibiose/Raffinose/Isomaltotriose is linked to ugpC (relation type not given).
  Mannitol/D-Sorbitol is linked to the complex of ugpC/R1T39_13405 [malK] + R1T39_13400 [smoG] (relation type not given).
  Sucrose/Maltose/alpha,alpha-Trehalose is linked to ugpC (relation type not given).
  Oligopeptide is linked to oppB (relation type not given).
  alpha,alpha-Trehalose/Maltose is linked to R1T39_13405 [malK] (relation type not given).
  Cellobiose is linked to ugpC (relation type not given).
  alpha-1,5-L-Arabinobiose/alpha-1,5-L-Arabinotriose/alpha-1,5-L-Arabinotetraose is linked to ugpC (relation type not given).
  Chitobiose is linked to ugpC (relation type not given).
  Coelichelin/Fe-enterobactin is linked to R1T39_08430 [fepG] (relation type not given).
  D-Glucose/D-Mannose is linked to ugpC (relation type not given).
  Adenosine/Inosine/Uridine is linked to the complex of R1T39_14655 [nupC]/R1T39_14900 [nupC] + R1T39_14645 [nupA] (relation type not given).
  Zinc cation is linked to R1T39_01480 [znuA] (relation type not given).
  Zinc cation/Manganese/Fe2+ is linked to R1T39_12485 [troD] (relation type not given).
  AI-2/D-Ribose/D-Xylose is linked to the complex of R1T39_17340 [rbsC] + R1T39_17335 [rbsB] (relation type not given).

## Genes
  R1T39_01595: ABC transporter ATP-binding protein [K01995]
  R1T39_14035: ABC transporter ATP-binding protein [K01996]
  R1T39_03070: branched-chain amino acid ABC transporter permease [K01998]
  R1T39_01610: substrate-binding protein [K01999]
  R1T39_03095: ABC transporter substrate-binding protein [K01999]
  R1T39_12590: ABC transporter substrate-binding protein [K01999]
  R1T39_14015: ABC transporter substrate-binding protein [K01999]
  R1T39_16495: ABC transporter substrate-binding protein [K01999]
  choW (R1T39_01360): choline ABC transporter permease subunit [K02001]
  R1T39_01355: choline ABC transporter substrate-binding protein [K02002]
  R1T39_00760: ABC transporter substrate-binding protein [K02012]
  R1T39_16840: ABC transporter substrate-binding protein [K02012]
  modC (R1T39_07090): molybdate transport system ATP-binding protein [K02017; EC 7.3.2.5]
  modB (R1T39_07085): molybdate transport system permease protein [K02018]
  modA (R1T39_07080): molybdate transport system substrate-binding protein [K02020]
  pstB (R1T39_03160): phosphate transport system ATP-binding protein [K02036; EC 7.3.2.1]
  pstB (R1T39_11740): phosphate transport system ATP-binding protein [K02036; EC 7.3.2.1]
  pstC (R1T39_03150): phosphate transport system permease protein [K02037]
  pstC (R1T39_11750): phosphate transport system permease protein [K02037]
  pstA (R1T39_03155): phosphate transport system permease protein [K02038]
  pstA (R1T39_11745): phosphate transport system permease protein [K02038]
  phnC (R1T39_11765): phosphonate transport system ATP-binding protein [K02041; EC 7.3.2.2]
  phnC (R1T39_15315): phosphonate transport system ATP-binding protein [K02041; EC 7.3.2.2]
  phnC (R1T39_17755): phosphonate transport system ATP-binding protein [K02041; EC 7.3.2.2]
  phnE (R1T39_11770): phosphonate transport system permease protein [K02042]
  phnE (R1T39_11775): phosphonate transport system permease protein [K02042]
  phnE (R1T39_15300): phosphonate transport system permease protein [K02042]
  phnE (R1T39_15305): phosphonate transport system permease protein [K02042]
  phnE (R1T39_17760): phosphonate transport system permease protein [K02042]
  phnE (R1T39_17765): phosphonate transport system permease protein [K02042]
  phnD (R1T39_11760): phosphonate transport system substrate-binding protein [K02044]
  phnD (R1T39_15310): phosphonate transport system substrate-binding protein [K02044]
  phnD (R1T39_17750): phosphonate transport system substrate-binding protein [K02044]
  ccmA (R1T39_00955): heme exporter protein A [K02193; EC 7.6.2.5]
  ccmB (R1T39_00960): heme exporter protein B [K02194]
  ccmD (R1T39_00970): heme exporter protein D [K02196]
  R1T39_14295: ABC transporter substrate-binding protein [K05845]
  lptB (R1T39_11260): lipopolysaccharide export system ATP-binding protein [K06861; EC 7.5.2.5]
  lptF (R1T39_02725): lipopolysaccharide export system permease protein [K07091]
  R1T39_14725: cell division protein FtsX [K09811]
  R1T39_14720: ATP-binding cassette domain-containing protein [K09812]
  R1T39_01480: zinc ABC transporter substrate-binding protein [K09815]
  R1T39_13405: ABC transporter ATP-binding protein [K10111; EC 7.5.2.-]
  ugpC (R1T39_00770): multiple sugar transport system ATP-binding protein [K10112; EC 7.5.2.-]
  R1T39_13400: carbohydrate ABC transporter permease [K10229]
  R1T39_17335: ABC transporter substrate-binding protein [K10439]
  R1T39_17340: ABC transporter permease [K10440]
  R1T39_12485: metal ABC transporter permease [K11709]
  lptG (R1T39_02720): lipopolysaccharide export system permease protein [K11720]
  oppB (R1T39_17385): oligopeptide transport system permease protein [K15581]
  R1T39_15990: amino acid ABC transporter ATP-binding protein [K16963]
  R1T39_08430: iron chelate uptake ABC transporter family permease subunit [K23187]
  R1T39_14655: ABC transporter permease [K23536]
  R1T39_14900: ABC transporter permease [K23536]
  R1T39_14645: ABC transporter ATP-binding protein [K23537]
